Organism: Trifolium pratense
Source: MapMan bin assignment (PLAZA 5.0)

Genes assigned to this bin (1):
- TPR.G26938

MapMan bin: RNA biosynthesis > RNA polymerase II-dependent transcription > transcription elongation > PAF1C transcription initiation and elongation complex > component ELF7/PAF1
Identifier: 15.3.5.1.1
Parent bin: RNA biosynthesis > RNA polymerase II-dependent transcription > transcription elongation > PAF1C transcription initiation and elongation complex
